Organism: Xenorhabdus japonica. Proteins placed by automatic annotation (unreviewed entries).

Sub-pathway: (R)-pantoate from 3-methyl-2-oxobutanoate
Step 1 of 2: 3-methyl-2-oxobutanoate hydroxymethyltransferase (EC 2.1.2.11). Genes: panB (SAMN05421579_10531, A0A1I4ZA90)
  (6R)-5,10-methylene-5,6,7,8-tetrahydrofolate + 3-methyl-2-oxobutanoate + H2O = 2-dehydropantoate + (6S)-5,6,7,8-tetrahydrofolate [RHEA:11824]
Step 2 of 2: 2-dehydropantoate 2-reductase (EC 1.1.1.169). Genes: SAMN05421579_13227 (A0A1I5CZP7)
  (R)-pantoate + NADP(+) = 2-dehydropantoate + NADPH + H(+) [RHEA:16233]

Sub-pathway: (R)-pantothenate from (R)-pantoate and beta-alanine
Step 1 of 1: pantoate--beta-alanine ligase (AMP-forming) (EC 6.3.2.1). Genes: panC (SAMN05421579_10532, A0A1I4ZA95)
  (R)-pantoate + beta-alanine + ATP = (R)-pantothenate + AMP + diphosphate + H(+) [RHEA:10912]

Pathway: (R)-pantothenate biosynthesis (cofactor biosynthesis) in Xenorhabdus japonica.
